Organism: Labilibaculum manganireducens. Proteins placed by automatic annotation (unreviewed entries).

Sub-pathway: glutathione from L-cysteine and L-glutamate
Step 1 of 2: glutamate--cysteine ligase (EC 6.3.2.2). Genes: BZG01_07160 (A0A2N3IB28)
  L-cysteine + L-glutamate + ATP = gamma-L-glutamyl-L-cysteine + ADP + phosphate + H(+) [RHEA:13285]

Pathway: glutathione biosynthesis (sulfur metabolism) in Labilibaculum manganireducens.
